Valine, leucine and isoleucine biosynthesis - Sulfuricaulis limicola
KEGG pathway slim00290
Organism: Sulfuricaulis limicola (Prokaryotes > Bacteria > other Gammaproteobacteria > Sulfuricaulis)
The steps and any description are KEGG's general ones. This genome's genes are matched to them by orthology.
Class: Metabolism > Amino acid metabolism

Valine/isoleucine biosynthesis, pyruvate => valine / 2-oxobutanoate => isoleucine (module M00019, complete in this genome):
Step 1: Pyruvate => (S)-2-Acetolactate. (S)-2-Acetolactate + CO2 <=> 2 Pyruvate (R00226, EC 2.2.1.6). Catalysed by acetolactate synthase I/II/III large subunit: SCL_0853; acetolactate synthase I/III small subunit: SCL_0854.
Step 2: (S)-2-Acetolactate <=> 3-Hydroxy-3-methyl-2-oxobutanoic acid (R05071, EC 1.1.1.86). Catalysed by ketol-acid reductoisomerase: SCL_0855.
Step 3: 3-Hydroxy-3-methyl-2-oxobutanoic acid <=> (R)-2,3-Dihydroxy-3-methylbutanoate. (R)-2,3-Dihydroxy-3-methylbutanoate + NADP+ <=> 3-Hydroxy-3-methyl-2-oxobutanoic acid + NADPH + H+ (R04440, EC 1.1.1.86). Catalysed by ketol-acid reductoisomerase: SCL_0855.
* Alternative to steps 2-3: (S)-2-Acetolactate => (R)-2,3-Dihydroxy-3-methylbutanoate. (R)-2,3-Dihydroxy-3-methylbutanoate + NADP+ <=> (S)-2-Acetolactate + NADPH + H+ (R04439, EC 1.1.1.86). Catalysed by ketol-acid reductoisomerase: SCL_0855.
Step 4: (R)-2,3-Dihydroxy-3-methylbutanoate => 3-Methyl-2-oxobutanoic acid. (R)-2,3-Dihydroxy-3-methylbutanoate <=> 3-Methyl-2-oxobutanoic acid + H2O (R04441, EC 4.2.1.9). Catalysed by dihydroxy-acid dehydratase: SCL_1996.
Step 5: 3-Methyl-2-oxobutanoic acid => L-Valine. L-Valine + 2-Oxoglutarate <=> 3-Methyl-2-oxobutanoic acid + L-Glutamate (R01214, EC 2.6.1.42). Catalysed by branched-chain amino acid aminotransferase: SCL_2695.
Step 6: New starting compound: 2-Oxobutanoate => (S)-2-Aceto-2-hydroxybutanoate. Pyruvate + 2-Oxobutanoate <=> (S)-2-Aceto-2-hydroxybutanoate + CO2 (R08648, EC 2.2.1.6). Catalysed by acetolactate synthase I/II/III large subunit: SCL_0853; acetolactate synthase I/III small subunit: SCL_0854.
Step 7: (S)-2-Aceto-2-hydroxybutanoate <=> (R)-3-Hydroxy-3-methyl-2-oxopentanoate (R05069, EC 1.1.1.86). Catalysed by ketol-acid reductoisomerase: SCL_0855.
Step 8: (R)-3-Hydroxy-3-methyl-2-oxopentanoate <=> (R)-2,3-Dihydroxy-3-methylpentanoate. (R)-2,3-Dihydroxy-3-methylpentanoate + NADP+ <=> (R)-3-Hydroxy-3-methyl-2-oxopentanoate + NADPH + H+ (R05068, EC 1.1.1.86). Catalysed by ketol-acid reductoisomerase: SCL_0855.
Step 9: (R)-2,3-Dihydroxy-3-methylpentanoate => (S)-3-Methyl-2-oxopentanoic acid. (R)-2,3-Dihydroxy-3-methylpentanoate <=> (S)-3-Methyl-2-oxopentanoic acid + H2O (R05070, EC 4.2.1.9). Catalysed by dihydroxy-acid dehydratase: SCL_1996.
Step 10: (S)-3-Methyl-2-oxopentanoic acid => L-Isoleucine. L-Isoleucine + 2-Oxoglutarate <=> (S)-3-Methyl-2-oxopentanoic acid + L-Glutamate (R02199, EC 2.6.1.42). Catalysed by branched-chain amino acid aminotransferase: SCL_2695.

Leucine biosynthesis, 2-oxoisovalerate => 2-oxoisocaproate (module M00432, complete in this genome):
Step 1: 3-Methyl-2-oxobutanoic acid + Acetyl-CoA => alpha-Isopropylmalate. alpha-Isopropylmalate + CoA <=> Acetyl-CoA + 3-Methyl-2-oxobutanoic acid + H2O (R01213, EC 2.3.3.13). Catalysed by 2-isopropylmalate synthase: SCL_0858.
Step 2: alpha-Isopropylmalate <=> (2R,3S)-3-Isopropylmalate. alpha-Isopropylmalate <=> 2-Isopropylmaleate + H2O (R03968, EC 4.2.1.33). Catalysed by 3-isopropylmalate/(R)-2-methylmalate dehydratase large subunit: SCL_1891; 3-isopropylmalate/(R)-2-methylmalate dehydratase small subunit: SCL_1890. Then: (2R,3S)-3-Isopropylmalate <=> 2-Isopropylmaleate + H2O (R04001, EC 4.2.1.33). Catalysed by 3-isopropylmalate/(R)-2-methylmalate dehydratase large subunit: SCL_1891; 3-isopropylmalate/(R)-2-methylmalate dehydratase small subunit: SCL_1890.
Step 3: (2R,3S)-3-Isopropylmalate => 4-Methyl-2-oxopentanoate. (2R,3S)-3-Isopropylmalate + NAD+ <=> (2S)-2-Isopropyl-3-oxosuccinate + NADH + H+ (R04426, EC 1.1.1.85). Catalysed by 3-isopropylmalate dehydrogenase: SCL_1889. Then: 4-Methyl-2-oxopentanoate + CO2 <=> (2S)-2-Isopropyl-3-oxosuccinate (R01652). Non-enzymatic.

Isoleucine biosynthesis, pyruvate => 2-oxobutanoate (module M00535, partly present):
Step 1: Pyruvate => (R)-2-Methylmalate. Reaction R07399. No gene is listed for this step.
Step 2: (R)-2-Methylmalate => 2-Methylmaleate. (R)-2-Methylmalate <=> 2-Methylmaleate + H2O (R03896, EC 4.2.1.35). Catalysed by 3-isopropylmalate/(R)-2-methylmalate dehydratase large subunit: SCL_1891; 3-isopropylmalate/(R)-2-methylmalate dehydratase small subunit: SCL_1890.
Step 3: 2-Methylmaleate => D-erythro-3-Methylmalate. 2-Methylmaleate + H2O <=> D-erythro-3-Methylmalate (R03898, EC 4.2.1.35). Catalysed by 3-isopropylmalate/(R)-2-methylmalate dehydratase large subunit: SCL_1891; 3-isopropylmalate/(R)-2-methylmalate dehydratase small subunit: SCL_1890.
Step 4: D-erythro-3-Methylmalate => 2-Oxobutanoate. 2-Oxobutanoate + CO2 + NADH + H+ <=> D-erythro-3-Methylmalate + NAD+ (R00994, EC 1.1.1.85). Catalysed by 3-isopropylmalate dehydrogenase: SCL_1889.

Further reactions:
* L-Threonine => 2-Oxobutanoate. L-Threonine <=> 2-Oxobutanoate + Ammonia (R00996, EC 4.3.1.19). Catalysed by threonine dehydratase: SCL_2573.
* L-Leucine <=> 4-Methyl-2-oxopentanoate. L-Leucine + 2-Oxoglutarate <=> 4-Methyl-2-oxopentanoate + L-Glutamate (R01090, EC 2.6.1.42). Catalysed by branched-chain amino acid aminotransferase: SCL_2695.

Modules complete in this genome:
* Valine/isoleucine biosynthesis, pyruvate => valine / 2-oxobutanoate => isoleucine (M00019)
* Isoleucine biosynthesis, threonine => 2-oxobutanoate => isoleucine (M00570)
* Leucine biosynthesis, 2-oxoisovalerate => 2-oxoisocaproate (M00432)
